Organism: Polynucleobacter hirudinilacicola. Proteins placed by automatic annotation (unreviewed entries).

Sub-pathway: 2-hydroxy-3-oxobutyl phosphate from D-ribulose 5-phosphate
Step 1 of 1: 3,4-dihydroxy-2-butanone-4-phosphate synthase (EC 4.1.99.12). Genes: ribB (B6A14_02940, A0A210RZ41)
  D-ribulose 5-phosphate = (2S)-2-hydroxy-3-oxobutyl phosphate + formate + H(+) [RHEA:18457]

Sub-pathway: 5-amino-6-(D-ribitylamino)uracil from GTP
Step 2 of 4: diaminohydroxyphosphoribosylaminopyrimidine deaminase (EC 3.5.4.26); 5-amino-6-(5-phosphoribosylamino)uracil reductase (EC 1.1.1.193). Genes: B6A14_02960 (A0A210RZI1)
  2,5-diamino-6-hydroxy-4-(5-phosphoribosylamino)-pyrimidine + H2O + H(+) = 5-amino-6-(5-phospho-D-ribosylamino)uracil + NH4(+) [RHEA:21868]
  5-amino-6-(5-phospho-D-ribitylamino)uracil + NADP(+) = 5-amino-6-(5-phospho-D-ribosylamino)uracil + NADPH + H(+) [RHEA:17845]

Sub-pathway: riboflavin from 2-hydroxy-3-oxobutyl phosphate and 5-amino-6-(D-ribitylamino)uracil
Step 1 of 2: 6,7-dimethyl-8-ribityllumazine synthase (EC 2.5.1.78). Genes: ribH (B6A14_02935, A0A210RYT4)
  (2S)-2-hydroxy-3-oxobutyl phosphate + 5-amino-6-(D-ribitylamino)uracil = 6,7-dimethyl-8-(1-D-ribityl)lumazine + phosphate + 2 H2O + H(+) [RHEA:26152]

Pathway: riboflavin biosynthesis (cofactor biosynthesis) in Polynucleobacter hirudinilacicola.
